Betaine biosynthesis via choline pathway in Stutzerimonas kirkiae

Class: Amine and polyamine biosynthesis. Proteins placed by automatic annotation (unreviewed entries).

Sub-pathway: betaine from betaine aldehyde
Step 1 of 1: betaine-aldehyde dehydrogenase (EC 1.2.1.8); choline dehydrogenase (EC 1.1.99.1). Genes: betA (DNJ96_10825, A0A4Q9R6R5)
  betaine aldehyde + NAD(+) + H2O = glycine betaine + NADH + 2 H(+) [RHEA:15305]
  choline + A = betaine aldehyde + AH2 [RHEA:17433]
Step 1 of 1: betaine-aldehyde dehydrogenase (EC 1.2.1.8). Genes: betB (DNJ96_10830, A0A4V2KCT9)
  betaine aldehyde + NAD(+) + H2O = glycine betaine + NADH + 2 H(+) [RHEA:15305]
  betaine aldehyde + NADP(+) + H2O = glycine betaine + NADPH + 2 H(+) [RHEA:30067]

Not placed at a step:
Other members. Genes: betI (DNJ96_10835, A0A4Q9R771)
